# Vesicle trafficking > vesicle tethering > RAB-GTPase activities > A-class RAB GTPase

Organism: Solanum tuberosum
Source: MapMan bin assignment (Mercator4 v7, UniTato)

Genes assigned to this bin (23):
Soltu.DM.07G020380, Soltu.DM.03G012370, Soltu.DM.01G042310, Soltu.DM.10G028440, Soltu.DM.09G016700, Soltu.DM.03G001880, Soltu.DM.12G028370, Soltu.DM.11G000460, Soltu.DM.01G035360, Soltu.DM.12G029900, Soltu.DM.10G004730, Soltu.DM.09G031330, Soltu.DM.03G033190, Soltu.DM.06G003670, Soltu.DM.10G011990, Soltu.DM.05G022930, Soltu.DM.05G024530, Soltu.DM.03G009160, LOC102592472, Soltu.DM.01G027860, Soltu.DM.06G031770, Soltu.DM.02G015360, Soltu.DM.11G003530

Identifier: 22.7.1.1
Parent bin: Vesicle trafficking > vesicle tethering > RAB-GTPase activities
